A KEGG organism pathway
Organism: Pseudomonas rhizosphaerae (Prokaryotes > Bacteria > other Gammaproteobacteria > Pseudomonas)
Projected from a reference pathway through KEGG orthologs, so not all of it need apply to this organism.

## Reaction sequence 1
(1) D-Glucose 1-phosphate => dTDP-glucose. dTTP + D-Glucose 1-phosphate <=> Diphosphate + dTDP-glucose (R02328, EC 2.7.7.24). Catalysed by glucose-1-phosphate thymidylyltransferase: LT40_17555.
(2) dTDP-glucose => dTDP-4-oxo-6-deoxy-D-glucose. dTDP-glucose <=> dTDP-4-oxo-6-deoxy-D-glucose + H2O (R06513, EC 4.2.1.46). Catalysed by dTDP-glucose 4,6-dehydratase: LT40_09210, LT40_17560.
(3) dTDP-4-oxo-6-deoxy-D-glucose <=> dTDP-4-dehydro-beta-L-rhamnose (R06514, EC 5.1.3.13). Catalysed by dTDP-4-dehydrorhamnose 3,5-epimerase: LT40_17550.
(4) dTDP-4-dehydro-beta-L-rhamnose => dTDP-L-rhamnose. dTDP-L-rhamnose + NADP+ <=> dTDP-4-dehydro-beta-L-rhamnose + NADPH + H+ (R02777, EC 1.1.1.133). Catalysed by dTDP-4-dehydrorhamnose reductase: LT40_09215, LT40_18830.

## Compounds on the reference map, across all species
D-Glucose 1-phosphate; dTDP-4-dehydro-beta-L-rhamnose; dTDP-glucose; dTDP-6-deoxy-beta-L-talose; dTDP-L-rhamnose; dTDP-4-amino-4,6-dideoxy-D-glucose; dTDP-D-glucuronate; dTDP-3,4-dioxo-2,6-dideoxy-D-glucose; dTDP-D-fucose; dTDP-4-dimethylamino-4,6-dideoxy-5-C-methyl-D-allose; dTDP-4-oxo-5-C-methyl-L-rhamnose; dTDP-4-amino-4,6-dideoxy-5-C-methyl-D-allose; dTDP-4-oxo-6-deoxy-D-glucose; dTDP-3-oxo-6-deoxy-D-glucose; dTDP-3-oxo-4,6-dideoxy-D-glucose; dTDP-3-amino-3,4,6-trideoxy-D-glucose; dTDP-D-desosamine; dTDP-6-deoxy-D-allose; dTDP-3-methyl-4-oxo-2,6-dideoxy-L-allose; dTDP-L-mycarose; Maltol; dTDP-L-megosamine; dTDP-L-olivose; dTDP-L-oleandrose; dTDP-4-oxo-2,6-dideoxy-D-glucose; dTDP-3-amino-3,6-dideoxy-D-glucose; dTDP-4-oxo-6-deoxy-D-allose; dTDP-4-oxo-2,6-dideoxy-L-mannose; dTDP-4-oxo-2,6-dideoxy-D-allose; dTDP-D-mycaminose; dTDP-3-amino-2,3,6-trideoxy-4-keto-D-glucose; dTDP-5-dimethyl-L-lyxose; dTDP-3-oxo-2,6-dideoxy-D-glucose; dTDP-2,6-dideoxy-D-kanosamine; dTDP-D-angolosamine; dTDP-4-oxo-2,3,6-trideoxy-D-glucose; dTDP-4-amino-2,3,4,6-tetradeoxy-D-glucose; dTDP-D-forosamine; dTDP-3-methyl-4-oxo-2,6-dideoxy-D-glucose; dTDP-3-amino-3,6-dideoxy-alpha-D-galactopyranose; dTDP-3-dimethylamino-3,6-dideoxy-alpha-D-galactopyranose; dTDP-3-dehydro-6-deoxy-alpha-D-galactopyranose; dTDP-3-acetamido-3,6-dideoxy-alpha-D-galactopyranose; dTDP-alpha-D-fucofuranose; dTDP-3-O-methyl-4-oxo-2,6-dideoxy-L-mannose; dTDP-3-N,N-dimethylamino-2,3,6-trideoxy-4-keto-D-glucose; dTDP-3-N,N-dimethylamino-4-oxo-2,3,6-trideoxy-L-allose; dTDP-4-hydroxyamino-4,6-dideoxy-alpha-D-glucose; dTDP-4-deoxy-4-thio-alpha-D-digitoxose; dTDP-3-O-methyl-beta-L-rhamnose; dTDP-4-oxo-alpha-D-xylose; dTDP-4-oxo-2-deoxy-alpha-D-pentos-2-ene; dTDP-4-oxo-2-deoxy-beta-L-xylose; dTDP-4-amino-2,4-dideoxy-beta-L-xylose; dTDP-4-methylamino-2,4-dideoxy-beta-L-xylose; dTDP-4-ethylamino-3-O-methyl-2,4-dideoxy-L-threo-pentopyranose; dTDP-3-methyl-4-oxo-alpha-D-ribopyranose; dTDP-madurosamine

Name of this pathway: Polyketide sugar unit biosynthesis - Pseudomonas rhizosphaerae
KEGG pathway prh00523
Class: Metabolism > Metabolism of terpenoids and polyketides

## Modules complete in this genome
dTDP-L-Rha biosynthesis, Glc-1P => dTDP-L-Rha (M00793)

## Related pathways
Novobiocin biosynthesis; Amino sugar and nucleotide sugar metabolism; Streptomycin biosynthesis
